AGORA2 Staphylococcus succinus subsp succinus DSM 14617: Glycerophospholipid metabolism (part 2 of 2)
Organism: Staphylococcus succinus subsp succinus DSM 14617
162 reactions and 28 genes.

- CDP-1,2-diisotetradecanoylglycerol (12-methyl-tridecanoyl, iso-C14) + Glycerol 3-phosphate -> CMP + proton + Phosphatidylglycerophosphate (12-methyltridecanoyl, iso-C14) in the cytosol. isotetradecanoyl-CDPdiacylglycerolsn-glycerol-3-phosphate 3-phosphatidyltransferase (EC 2.7.8.5), encoded by AA913_RS03375. MetaNetX MNXR28718.
- Glycerol 3-phosphate + proton + fa3coa,Iso-C15:0 CoA Isopentadecanoyl-CoA -> 1-isopentadecanoyl-sn-glycerol 3-phosphate (13-methyl-tetradecanoyl, iso-C15) + Coenzyme A in the cytosol. isopentadecanoyl-glycerol-3-phosphate O-acyltransferase (EC 2.3.1.15), encoded by AA913_RS03090 and AA913_RS03720. MetaNetX MNXR28665.
- 1-isopentadecanoyl-sn-glycerol 3-phosphate (13-methyl-tetradecanoyl, iso-C15) + fa3coa,Iso-C15:0 CoA Isopentadecanoyl-CoA -> Coenzyme A + proton + 1,2-diisopentadecanoyl-sn-glycerol 3-phosphate (13-methyl-tetradecanoyl, iso-C15) in the cytosol. isopentadecanoyl-1-acylglycerol-3-phosphate O-acyltransferase (EC 2.3.1.51), encoded by AA913_RS05785. MetaNetX MNXR28674.
- CTP + proton + 1,2-diisopentadecanoyl-sn-glycerol 3-phosphate (13-methyl-tetradecanoyl, iso-C15) -> CDP-1,2-diisopentadecanoylglycerol (13-methyl-tetradecanoyl, iso-C15) + Diphosphate in the cytosol. isopentadecanoyl-phosphatidate cytidylyltransferase (EC 2.7.7.41), encoded by AA913_RS03255. MetaNetX MNXR80504.
- CDP-1,2-diisopentadecanoylglycerol (13-methyl-tetradecanoyl, iso-C15) + Glycerol 3-phosphate -> CMP + proton + Phosphatidylglycerophosphate (13-methyltetradecanoyl, iso-C15) in the cytosol. isopentadecanoyl-CDPdiacylglycerolsn-glycerol-3-phosphate 3-phosphatidyltransferase (EC 2.7.8.5), encoded by AA913_RS03375. MetaNetX MNXR28719.
- Glycerol 3-phosphate + proton + fa6coa,Iso-C16:0 CoA Isohexadecanoyl-CoA -> 1-isohexadecanoyl-sn-glycerol 3-phosphate (14-methyl-pentadecanoyl, iso-C16) + Coenzyme A in the cytosol. isohexadecanoyl-glycerol-3-phosphate O-acyltransferase (EC 2.3.1.15), encoded by AA913_RS03090 and AA913_RS03720. MetaNetX MNXR28667.
- 1-isohexadecanoyl-sn-glycerol 3-phosphate (14-methyl-pentadecanoyl, iso-C16) + fa6coa,Iso-C16:0 CoA Isohexadecanoyl-CoA -> Coenzyme A + proton + 1,2-diisohexadecanoyl-sn-glycerol 3-phosphate (14-methyl-pentadecanoyl, iso-C16) in the cytosol. isohexadecanoyl-1-acylglycerol-3-phosphate O-acyltransferase (EC 2.3.1.51), encoded by AA913_RS05785. MetaNetX MNXR28676.
- CTP + proton + 1,2-diisohexadecanoyl-sn-glycerol 3-phosphate (14-methyl-pentadecanoyl, iso-C16) -> CDP-1,2-diisohexadecanoylglycerol (14-methyl-pentadecanoyl, iso-C16) + Diphosphate in the cytosol. isohexadecanoyl-phosphatidate cytidylyltransferase (EC 2.7.7.41), encoded by AA913_RS03255. MetaNetX MNXR80506.
- CDP-1,2-diisohexadecanoylglycerol (14-methyl-pentadecanoyl, iso-C16) + Glycerol 3-phosphate -> CMP + proton + Phosphatidylglycerophosphate (14-methylpentadecanoyl, iso-C16) in the cytosol. isohexadecanoyl-CDPdiacylglycerolsn-glycerol-3-phosphate 3-phosphatidyltransferase (EC 2.7.8.5), encoded by AA913_RS03375. MetaNetX MNXR28721.
- Glycerol 3-phosphate + fa11coa, Iso-C17:0 CoA Isoheptadecanoyl-CoA -> 1-isoheptadecanoyl-sn-glycerol 3-phosphate (15-methyl-hexadecanoyl, iso-C17) + Coenzyme A in the cytosol. isoheptadecanoyl-glycerol-3-phosphate O-acyltransferase (EC 2.3.1.15), encoded by AA913_RS03090 and AA913_RS03720. MetaNetX MNXR28662.
- 1-isoheptadecanoyl-sn-glycerol 3-phosphate (15-methyl-hexadecanoyl, iso-C17) + fa11coa, Iso-C17:0 CoA Isoheptadecanoyl-CoA -> Coenzyme A + 1,2-diisoheptadecanoyl-sn-glycerol 3-phosphate (15-methyl-hexadecanoyl, iso-C17) in the cytosol. isoheptadecanoyl-1-acylglycerol-3-phosphate O-acyltransferase (EC 2.3.1.51), encoded by AA913_RS05785. MetaNetX MNXR28672.
- CTP + proton + 1,2-diisoheptadecanoyl-sn-glycerol 3-phosphate (15-methyl-hexadecanoyl, iso-C17) -> CDP-1,2-diisoheptadecanoylglycerol (15-methyl-hexadecanoyl, iso-C17) + Diphosphate in the cytosol. isoheptadecanoyl-phosphatidate cytidylyltransferase (EC 2.7.7.41), encoded by AA913_RS03255. MetaNetX MNXR80501.
- CDP-1,2-diisoheptadecanoylglycerol (15-methyl-hexadecanoyl, iso-C17) + Glycerol 3-phosphate -> CMP + proton + Phosphatidylglycerophosphate (15-methyl-hexadecanoyl, iso-C17) in the cytosol. isoheptadecanoyl-CDPdiacylglycerolsn-glycerol-3-phosphate 3-phosphatidyltransferase (EC 2.7.8.5), encoded by AA913_RS03375. MetaNetX MNXR28716.
- Water + Phosphatidylglycerophosphate (15-methyl-hexadecanoyl, iso-C17) -> Phosphatidylglycerol (15-methyl-hexadecanoyl, iso-C17) + hydrogenphosphate in the cytosol. isoheptadecanoyl-Phosphatidylglycerophosphate phosphohydrolase (EC 3.1.3.27), no gene assigned. MetaNetX MNXR28722.
- CDP-1,2-diisoheptadecanoylglycerol (15-methyl-hexadecanoyl, iso-C17) + L-serine -> CMP + proton + Phosphatidylserine (15-methyl-hexadecanoyl, iso-C17) in the cytosol. isoheptadecanoyl-CDPdiacylglycerol-serine O-phosphatidyltransferase (EC 2.7.8.8), no gene assigned. MetaNetX MNXR28683.
- proton + Phosphatidylserine (15-methyl-hexadecanoyl, iso-C17) -> Carbon dioxide + Phosphatidylethanolamine (15-methyl-hexadecanoyl, iso-C17) in the cytosol. isoheptadecanoyl-phosphatidylserine decarboxylase (EC 4.1.1.65), no gene assigned. MetaNetX MNXR28689.
- Water + 1,2-diisoheptadecanoyl-sn-glycerol 3-phosphate (15-methyl-hexadecanoyl, iso-C17) -> 1,2-Diisoheptadecanoyl-sn-glycerol + hydrogenphosphate in the cytosol. isoheptadecanoyl-phosphatidic acid phosphatase (EC 3.1.3.4), no gene assigned. MetaNetX MNXR28695.
- 1,2-Diisoheptadecanoyl-sn-glycerol + ATP -> ADP + proton + 1,2-diisoheptadecanoyl-sn-glycerol 3-phosphate (15-methyl-hexadecanoyl, iso-C17) in the cytosol. isoheptadecanoyl-Diacylglycerol kinase (EC 2.7.1.107), encoded by AA913_RS05020. MetaNetX MNXR28710.
- CTP + Glycerol 3-phosphate + proton -> CDPglycerol + Diphosphate in the cytosol. glycerol-3-phosphate cytidylyltransferase (EC 2.7.7.39), encoded by AA913_RS07695. MetaNetX MNXR99874.
- Glycerol 3-phosphate + Nicotinamide adenine dinucleotide phosphate -> Dihydroxyacetone phosphate + proton + Nicotinamide adenine dinucleotide phosphate - reduced in the cytosol. glycerol-3-phosphate dehydrogenase (NADP) (EC 1.1.1.94), encoded by AA913_RS04585. Rhea 11099; KEGG R00844; MetaNetX MNXR99877.
- Glycerol 3-phosphate + Ubiquinone-8 -> Dihydroxyacetone phosphate + Ubiquinol-8 in the cytosol. glycerol-3-phosphate dehydrogenase (ubiquinone-8) (EC 1.1.99.5), encoded by AA913_RS03475. MetaNetX MNXR69074.
- Glycerol 3-phosphate + Menaquinone 8 -> Dihydroxyacetone phosphate + Menaquinol 8 in the cytosol. glycerol-3-phosphate dehydrogenase (menaquinone-8) (EC 1.1.99.5), encoded by AA913_RS03475. MetaNetX MNXR26706.
- 2-Demethylmenaquinone 8 + Glycerol 3-phosphate -> 2-Demethylmenaquinol 8 + Dihydroxyacetone phosphate in the cytosol. glycerol-3-phosphate dehydrogenase (demethylmenaquinone-8) (EC 1.1.99.5), encoded by AA913_RS03475. MetaNetX MNXR69075.
- Flavin adenine dinucleotide oxidized + Glycerol 3-phosphate -> Dihydroxyacetone phosphate + Flavin adenine dinucleotide reduced in the cytosol. glycerol 3 phosphate dehydrogenase FAD irreversible, encoded by AA913_RS03475.
- CDP-1,2-dioctadecanoylglycerol + L-serine -> CMP + proton + phosphatidylserine (dioctadecanoyl, n-C18:0) in the cytosol. Phosphatidylserine syntase (n-C18:0) (EC 2.7.8.8), no gene assigned. MetaNetX MNXR69817.
- proton + phosphatidylserine (dioctadecanoyl, n-C18:0) -> Carbon dioxide + phosphatidylethanolamine (dioctadecanoyl, n-C18:0) in the cytosol. Phosphatidylserine decarboxylase (n-C18:0) (EC 4.1.1.65), no gene assigned. MetaNetX MNXR69806.
- 1,2-Dianteisopentadecanoyl-sn-glycerol + UDPglucose <-> proton + Monoglucosyl-1,2 dianteisopentadecanoylglycerol + UDP in the cytosol. anteisopentadecanoyl-UDP-glucosyltransferase (monoglucosyl), encoded by AA913_RS13020. MetaNetX MNXR80532.
- Monoglucosyl-1,2 dianteisopentadecanoylglycerol + UDPglucose <-> Diglucosyl-1,2 dianteisopentadecanoylglycerol + proton + UDP in the cytosol. anteisopentadecanoyl-UDP-glucosyltransferase (diglucosyl), encoded by AA913_RS13020. MetaNetX MNXR80523.
- Acetyl-CoA + Water + 2,3,4,5-Tetrahydrodipicolinate <-> N Acetyl L 2 amino 6 oxopimelate + Coenzyme A in the cytosol. apolipoprotein N acyl transferase (EC 2.3.1.-), encoded by AA913_RS09590. MetaNetX MNXR7835.
- ATP + Coenzyme A + Pimelate -> AMP + Pimeloyl-CoA + Diphosphate in the cytosol. 6-carboxyhexanoate-CoA ligase (EC 6.2.1.14), encoded by AA913_RS06935. MetaNetX MNXR1141.
- 1,2-Diacyl-sn-glycerol (didodecanoyl, n-C12:0) + ATP -> ADP + proton + 1,2-didodecanoyl-sn-glycerol 3-phosphate in the cytosol. diacylglycerol kinase (n-C12:0) (EC 2.7.1.107), encoded by AA913_RS05020. MetaNetX MNXR94179.
- 1,2-Diacyl-sn-glycerol (ditetradecanoyl, n-C14:0) + ATP -> ADP + proton + 1,2-ditetradecanoyl-sn-glycerol 3-phosphate in the cytosol. diacylglycerol kinase (n-C14:0) (EC 2.7.1.107), encoded by AA913_RS05020. MetaNetX MNXR94180.
- 1,2-Diacyl-sn-glycerol (ditetradec-7-enoyl, n-C14:1) + ATP -> ADP + proton + 1,2-ditetradec-7-enoyl-sn-glycerol 3-phosphate in the cytosol. diacylglycerol kinase (n-C14:1) (EC 2.7.1.107), encoded by AA913_RS05020. MetaNetX MNXR94181.
- 1,2-Diacyl-sn-glycerol (dihexadecanoyl, n-C16:0) + ATP -> ADP + proton + 1,2-dihexadecanoyl-sn-glycerol 3-phosphate in the cytosol. diacylglycerol kinase (n-C16:0) (EC 2.7.1.107), encoded by AA913_RS05020. MetaNetX MNXR82117.
- 1,2-Diacyl-sn-glycerol (dihexadec-9-enoyl, n-C16:1) + ATP -> ADP + proton + 1,2-dihexadec-9-enoyl-sn-glycerol 3-phosphate in the cytosol. diacylglycerol kinase (n-C16:1) (EC 2.7.1.107), encoded by AA913_RS05020. MetaNetX MNXR94182.
- 1,2-Diacyl-sn-glycerol (dioctadecanoyl, n-C18:0) + ATP -> ADP + proton + 1,2-dioctadecanoyl-sn-glycerol 3-phosphate in the cytosol. diacylglycerol kinase (n-C18:0) (EC 2.7.1.107), encoded by AA913_RS05020. MetaNetX MNXR94183.
- 1,2-Diacyl-sn-glycerol (dioctadec-11-enoyl, n-C18:1) + ATP -> ADP + proton + 1,2-dioctadec-11-enoyl-sn-glycerol 3-phosphate in the cytosol. diacylglycerol kinase (n-C18:1) (EC 2.7.1.107), encoded by AA913_RS05020. MetaNetX MNXR94184.
- sn-Glycero-3-phosphocholine + Water -> Choline + Glycerol 3-phosphate + proton in the cytosol. Glycerophosphodiester Phosphodiesterase (Glycerophosphocholine) (EC 3.1.4.2, 3.1.4.46), encoded by (AA913_RS02610 or AA913_RS05755 or AA913_RS09750) or AA913_RS09010. Rhea 16064; KEGG R01030; MetaNetX MNXR100410.
- 1,2-Dianteisopentadecanoyl-sn-glycerol + ATP -> ADP + proton + 1,2-dianteisopentadecanoyl-sn-glycerol 3-phosphate (12-methyl-tetradecanoyl, anteiso-C15) in the cytosol. anteisopentadecanoyl-Diacylglycerol kinase (EC 2.7.1.107), encoded by AA913_RS05020. MetaNetX MNXR28714.
- 1,2-Diisohexadecanoyl-sn-glycerol + ATP -> ADP + proton + 1,2-diisohexadecanoyl-sn-glycerol 3-phosphate (14-methyl-pentadecanoyl, iso-C16) in the cytosol. isohexadecanoyl-Diacylglycerol kinase (EC 2.7.1.107), encoded by AA913_RS05020. MetaNetX MNXR28715.
- 1,2-Diisopentadecanoyl-sn-glycerol + ATP -> ADP + proton + 1,2-diisopentadecanoyl-sn-glycerol 3-phosphate (13-methyl-tetradecanoyl, iso-C15) in the cytosol. isopentadecanoyl-Diacylglycerol kinase (EC 2.7.1.107), encoded by AA913_RS05020. MetaNetX MNXR28713.
- 1,2-Diisotetradecanoyl-sn-glycerol + ATP -> ADP + proton + 1,2-diisotetradecanoyl-sn-glycerol 3-phosphate (12-methyl-tridecanoyl, iso-C14) in the cytosol. isotetradecanoyl-Diacylglycerol kinase (EC 2.7.1.107), encoded by AA913_RS05020. MetaNetX MNXR28712.
- 1-Acyl-sn-glycero-3-phosphoethanolamine (n-C12:0) + Water -> laurate + sn-Glycero-3-phosphoethanolamine + proton in the cytosol. Lysophospholipase L1 (2-acylglycerophosphoethanolamine, n-C12:0) (EC 3.1.1.5), encoded by AA913_RS05975 or AA913_RS08490 or AA913_RS03480. MetaNetX MNXR94194.
- sn-Glycero-3-phosphoethanolamine + Water -> Ethanolamine + Glycerol 3-phosphate + proton in the cytosol. Glycerophosphodiester phosphodiesterase (Glycerophosphoethanolamine) (EC 3.1.4.46), encoded by (AA913_RS02610 or AA913_RS05755 or AA913_RS09750) or AA913_RS09010. MetaNetX MNXR2803.
- 1-Acyl-sn-glycero-3-phosphoethanolamine (n-C14:0) + Water -> sn-Glycero-3-phosphoethanolamine + proton + tetradecanoate (n-C14:0) in the cytosol. Lysophospholipase L1 (2-acylglycerophosphoethanolamine, n-C14:0) (EC 3.1.1.5), encoded by AA913_RS05975 or AA913_RS03480 or AA913_RS08490. MetaNetX MNXR3277.
- 1-Acyl-sn-glycero-3-phosphoethanolamine (n-C14:1) + Water -> sn-Glycero-3-phosphoethanolamine + proton + tetradecenoate (n-C14:1) in the cytosol. Lysophospholipase L1 (2-acylglycerophosphoethanolamine, n-C14:1) (EC 3.1.1.5), encoded by AA913_RS05975 or AA913_RS03480 or AA913_RS08490. MetaNetX MNXR94195.
- 1-Acyl-sn-glycero-3-phosphoethanolamine (n-C16:0) + Water -> sn-Glycero-3-phosphoethanolamine + proton + Hexadecanoate (n-C16:0) in the cytosol. Lysophospholipase L1 (2-acylglycerophosphoethanolamine, n-C16:0) (EC 3.1.1.5), encoded by AA913_RS08490 or AA913_RS03480 or AA913_RS05975. MetaNetX MNXR3279.
- 1-Acyl-sn-glycero-3-phosphoethanolamine (n-C16:1) + Water -> sn-Glycero-3-phosphoethanolamine + proton + Hexadecenoate (n-C16:1) in the cytosol. Lysophospholipase L1 (2-acylglycerophosphoethanolamine, n-C16:1) (EC 3.1.1.5), encoded by AA913_RS03480 or AA913_RS08490 or AA913_RS05975. MetaNetX MNXR94196.
- 1-Acyl-sn-glycero-3-phosphoethanolamine (n-C18:0) + Water -> sn-Glycero-3-phosphoethanolamine + proton + octadecanoate (n-C18:0) in the cytosol. Lysophospholipase L1 (2-acylglycerophosphoethanolamine, n-C18:0) (EC 3.1.1.5), encoded by AA913_RS03480 or AA913_RS08490 or AA913_RS05975. MetaNetX MNXR80382.
- 1-Acyl-sn-glycero-3-phosphoethanolamine (n-C18:1) + Water -> sn-Glycero-3-phosphoethanolamine + proton + octadecenoate (n-C18:1) in the cytosol. Lysophospholipase L1 (2-acylglycerophosphoethanolamine, n-C18:1) (EC 3.1.1.5), encoded by AA913_RS03480 or AA913_RS08490 or AA913_RS05975. MetaNetX MNXR80383.
- 1-Acyl-sn-glycero-3-phosphoglycerol (n-C12:0) + Water -> laurate + Glycerophosphoglycerol + proton in the cytosol. Lysophospholipase L1 (2-acylglycerophosphoglycerol, n-C12:0) (EC 3.1.1.5), encoded by AA913_RS03480 or AA913_RS08490 or AA913_RS05975. MetaNetX MNXR94197.
- Glycerophosphoglycerol + Water -> Glycerol 3-phosphate + Glycerol + proton in the cytosol. Glycerophosphodiester phosphodiesterase (Glycerophosphoglycerol) (EC 3.1.4.46), encoded by (AA913_RS05755 or AA913_RS09750 or AA913_RS02610) or AA913_RS09010. MetaNetX MNXR69183.
- 1-Acyl-sn-glycero-3-phosphoglycerol (n-C14:0) + Water -> Glycerophosphoglycerol + proton + tetradecanoate (n-C14:0) in the cytosol. Lysophospholipase L1 (2-acylglycerophosphoglycerol, n-C14:0) (EC 3.1.1.5), encoded by AA913_RS05975 or AA913_RS08490 or AA913_RS03480. MetaNetX MNXR94198.
- 1-Acyl-sn-glycero-3-phosphoglycerol (n-C14:1) + Water -> Glycerophosphoglycerol + proton + tetradecenoate (n-C14:1) in the cytosol. Lysophospholipase L1 (2-acylglycerophosphoglycerol, n-C14:1) (EC 3.1.1.5), encoded by AA913_RS08490 or AA913_RS03480 or AA913_RS05975. MetaNetX MNXR94199.
- 1-Acyl-sn-glycero-3-phosphoglycerol (n-C16:0) + Water -> Glycerophosphoglycerol + proton + Hexadecanoate (n-C16:0) in the cytosol. Lysophospholipase L1 (2-acylglycerophosphoglycerol, n-C16:0) (EC 3.1.1.5), encoded by AA913_RS03480 or AA913_RS08490 or AA913_RS05975. MetaNetX MNXR94200.
- 1-Acyl-sn-glycero-3-phosphoglycerol (n-C16:1) + Water -> Glycerophosphoglycerol + proton + Hexadecenoate (n-C16:1) in the cytosol. Lysophospholipase L1 (2-acylglycerophosphoglycerol, n-C16:1) (EC 3.1.1.5), encoded by AA913_RS03480 or AA913_RS08490 or AA913_RS05975. MetaNetX MNXR94201.
- 1-Acyl-sn-glycero-3-phosphoglycerol (n-C18:0) + Water -> Glycerophosphoglycerol + proton + octadecanoate (n-C18:0) in the cytosol. Lysophospholipase L1 (2-acylglycerophosphoglycerol, n-C18:0) (EC 3.1.1.5), encoded by AA913_RS08490 or AA913_RS03480 or AA913_RS05975. MetaNetX MNXR94202.
- 1-Acyl-sn-glycero-3-phosphoglycerol (n-C18:1) + Water -> Glycerophosphoglycerol + proton + octadecenoate (n-C18:1) in the cytosol. Lysophospholipase L1 (2-acylglycerophosphoglycerol, n-C18:1) (EC 3.1.1.5), encoded by AA913_RS05975 or AA913_RS03480 or AA913_RS08490. MetaNetX MNXR69346.
- 2-dodecanoyl-sn-glycerol 3-phosphate + Water -> laurate + Glycerol 3-phosphate + 2 proton in the cytosol. Lysophospholipase L2 (2-acylglycerophosphotidate, n-C12:0) (EC 3.1.1.5), encoded by AA913_RS08490 or AA913_RS03480 or AA913_RS05975. MetaNetX MNXR69347.
- 2-tetradecanoyl-sn-glycerol 3-phosphate + Water -> Glycerol 3-phosphate + 2 proton + tetradecanoate (n-C14:0) in the cytosol. Lysophospholipase L2 (2-acylglycerophosphotidate, n-C14:0) (EC 3.1.1.5), encoded by AA913_RS08490 or AA913_RS03480 or AA913_RS05975. MetaNetX MNXR69348.
- 2-tetradec-7-enoyl-sn-glycerol 3-phosphate + Water -> Glycerol 3-phosphate + 2 proton + tetradecenoate (n-C14:1) in the cytosol. Lysophospholipase L2 (2-acylglycerophosphotidate, n-C14:1) (EC 3.1.1.5), encoded by AA913_RS05975 or AA913_RS03480 or AA913_RS08490. MetaNetX MNXR69349.
- 2-hexadecanoyl-sn-glycerol 3-phosphate + Water -> Glycerol 3-phosphate + 2 proton + Hexadecanoate (n-C16:0) in the cytosol. Lysophospholipase L2 (2-acylglycerophosphotidate, n-C16:0) (EC 3.1.1.5), encoded by AA913_RS08490 or AA913_RS03480 or AA913_RS05975. MetaNetX MNXR83224.
- 2-hexadec-9-enoyl-sn-glycerol 3-phosphate + Water -> Glycerol 3-phosphate + 2 proton + Hexadecenoate (n-C16:1) in the cytosol. Lysophospholipase L2 (2-acylglycerophosphotidate, n-C16:1) (EC 3.1.1.5), encoded by AA913_RS05975 or AA913_RS08490 or AA913_RS03480. MetaNetX MNXR80385.
- 2-octadecanoyl-sn-glycerol 3-phosphate + Water -> Glycerol 3-phosphate + 2 proton + octadecanoate (n-C18:0) in the cytosol. Lysophospholipase L2 (2-acylglycerophosphotidate, n-C18:0) (EC 3.1.1.5), encoded by AA913_RS05975 or AA913_RS08490 or AA913_RS03480. MetaNetX MNXR83225.
- 2-octadec-11-enoyl-sn-glycerol 3-phosphate + Water -> Glycerol 3-phosphate + 2 proton + octadecenoate (n-C18:1) in the cytosol. Lysophospholipase L2 (2-acylglycerophosphotidate, n-C18:1) (EC 3.1.1.5), encoded by AA913_RS08490 or AA913_RS03480 or AA913_RS05975. MetaNetX MNXR69352.
- 2-Acyl-sn-glycero-3-phosphoethanolamine (n-C12:0) + Water -> laurate + sn-Glycero-3-phosphoethanolamine + proton in the cytosol. Lysophospholipase L2 (2-acylglycerophosphoethanolamine, n-C12:0) (EC 3.1.1.5), encoded by AA913_RS03480 or AA913_RS08490 or AA913_RS05975. MetaNetX MNXR94217.
- 2-Acyl-sn-glycero-3-phosphoethanolamine (n-C14:0) + Water -> sn-Glycero-3-phosphoethanolamine + proton + tetradecanoate (n-C14:0) in the cytosol. Lysophospholipase L2 (2-acylglycerophosphoethanolamine, n-C14:0) (EC 3.1.1.5), encoded by AA913_RS05975 or AA913_RS08490 or AA913_RS03480. MetaNetX MNXR3312.
- 2-Acyl-sn-glycero-3-phosphoethanolamine (n-C14:1) + Water -> sn-Glycero-3-phosphoethanolamine + proton + tetradecenoate (n-C14:1) in the cytosol. Lysophospholipase L2 (2-acylglycerophosphoethanolamine, n-C14:1) (EC 3.1.1.5), encoded by AA913_RS08490 or AA913_RS03480 or AA913_RS05975. MetaNetX MNXR94218.
- 2-Acyl-sn-glycero-3-phosphoethanolamine (n-C16:0) + Water -> sn-Glycero-3-phosphoethanolamine + proton + Hexadecanoate (n-C16:0) in the cytosol. Lysophospholipase L2 (2-acylglycerophosphoethanolamine, n-C16:0) (EC 3.1.1.5), encoded by AA913_RS05975 or AA913_RS03480 or AA913_RS08490. MetaNetX MNXR69370.
- 2-Acyl-sn-glycero-3-phosphoethanolamine (n-C16:1) + Water -> sn-Glycero-3-phosphoethanolamine + proton + Hexadecenoate (n-C16:1) in the cytosol. Lysophospholipase L2 (2-acylglycerophosphoethanolamine, n-C16:1) (EC 3.1.1.5), encoded by AA913_RS05975 or AA913_RS08490 or AA913_RS03480. MetaNetX MNXR94219.
- 2-Acyl-sn-glycero-3-phosphoethanolamine (n-C18:0) + Water -> sn-Glycero-3-phosphoethanolamine + proton + octadecanoate (n-C18:0) in the cytosol. Lysophospholipase L2 (2-acylglycerophosphoethanolamine, n-C18:0) (EC 3.1.1.5), encoded by AA913_RS05975 or AA913_RS08490 or AA913_RS03480. MetaNetX MNXR69371.
- 2-Acyl-sn-glycero-3-phosphoethanolamine (n-C18:1) + Water -> sn-Glycero-3-phosphoethanolamine + proton + octadecenoate (n-C18:1) in the cytosol. Lysophospholipase L2 (2-acylglycerophosphoethanolamine, n-C18:1) (EC 3.1.1.5), encoded by AA913_RS05975 or AA913_RS03480 or AA913_RS08490. MetaNetX MNXR94220.
- 2-Acyl-sn-glycero-3-phosphoglycerol (n-C12:0) + Water -> laurate + Glycerophosphoglycerol + proton in the cytosol. Lysophospholipase L2 (2-acylglycerophosphoglycerol, n-C12:0) (EC 3.1.1.5), encoded by AA913_RS05975 or AA913_RS03480 or AA913_RS08490. MetaNetX MNXR94221.
- 2-Acyl-sn-glycero-3-phosphoglycerol (n-C14:0) + Water -> Glycerophosphoglycerol + proton + tetradecanoate (n-C14:0) in the cytosol. Lysophospholipase L2 (2-acylglycerophosphoglycerol, n-C14:0) (EC 3.1.1.5), encoded by AA913_RS03480 or AA913_RS08490 or AA913_RS05975. MetaNetX MNXR94222.
- 2-Acyl-sn-glycero-3-phosphoglycerol (n-C14:1) + Water -> Glycerophosphoglycerol + proton + tetradecenoate (n-C14:1) in the cytosol. Lysophospholipase L2 (2-acylglycerophosphoglycerol, n-C14:1) (EC 3.1.1.5), encoded by AA913_RS05975 or AA913_RS03480 or AA913_RS08490. MetaNetX MNXR94223.
- 2-Acyl-sn-glycero-3-phosphoglycerol (n-C16:0) + Water -> Glycerophosphoglycerol + proton + Hexadecanoate (n-C16:0) in the cytosol. Lysophospholipase L2 (2-acylglycerophosphoglycerol, n-C16:0) (EC 3.1.1.5), encoded by AA913_RS05975 or AA913_RS08490 or AA913_RS03480. MetaNetX MNXR94224.
- 2-Acyl-sn-glycero-3-phosphoglycerol (n-C16:1) + Water -> Glycerophosphoglycerol + proton + Hexadecenoate (n-C16:1) in the cytosol. Lysophospholipase L2 (2-acylglycerophosphoglycerol, n-C16:1) (EC 3.1.1.5), encoded by AA913_RS03480 or AA913_RS08490 or AA913_RS05975. MetaNetX MNXR94225.
- 2-Acyl-sn-glycero-3-phosphoglycerol (n-C18:0) + Water -> Glycerophosphoglycerol + proton + octadecanoate (n-C18:0) in the cytosol. Lysophospholipase L2 (2-acylglycerophosphoglycerol, n-C18:0) (EC 3.1.1.5), encoded by AA913_RS08490 or AA913_RS03480 or AA913_RS05975. MetaNetX MNXR94226.
- 2-Acyl-sn-glycero-3-phosphoglycerol (n-C18:1) + Water -> Glycerophosphoglycerol + proton + octadecenoate (n-C18:1) in the cytosol. Lysophospholipase L2 (2-acylglycerophosphoglycerol, n-C18:1) (EC 3.1.1.5), encoded by AA913_RS05975 or AA913_RS08490 or AA913_RS03480. MetaNetX MNXR94227.